Pathway: Phenylalanine, tyrosine and tryptophan biosynthesis - Mycolicibacterium goodii
KEGG pathway mgo00400
Organism: Mycolicibacterium goodii (Prokaryotes > Bacteria > Actinomycetota > Mycolicibacterium)
Projected from a reference pathway through KEGG orthologs, so not all of it need apply to this organism.
Class: Metabolism > Amino acid metabolism

Shikimate pathway, phosphoenolpyruvate + erythrose-4P => chorismate (module M00022, complete in this genome)
1. Phosphoenolpyruvate + D-Erythrose 4-phosphate => 2-Dehydro-3-deoxy-D-arabino-heptonate 7-phosphate. Phosphoenolpyruvate + D-Erythrose 4-phosphate + H2O <=> 2-Dehydro-3-deoxy-D-arabino-heptonate 7-phosphate + Orthophosphate (R01826, EC 2.5.1.54). Catalysed by 3-deoxy-7-phosphoheptulonate synthase: AFA91_18880, AFA91_25480.
2. 2-Dehydro-3-deoxy-D-arabino-heptonate 7-phosphate => 3-Dehydroquinate. 2-Dehydro-3-deoxy-D-arabino-heptonate 7-phosphate <=> 3-Dehydroquinate + Orthophosphate (R03083, EC 4.2.3.4). Catalysed by 3-dehydroquinate synthase: AFA91_24665.
3. 3-Dehydroquinate <=> 3-Dehydroshikimate. 3-Dehydroquinate <=> 3-Dehydroshikimate + H2O (R03084, EC 4.2.1.10). Catalysed by 3-dehydroquinate dehydratase II: AFA91_29350.
4. 3-Dehydroshikimate <=> Shikimate. Shikimate + NADP+ <=> 3-Dehydroshikimate + NADPH + H+ (R02413, EC 1.1.1.25). Catalysed by shikimate dehydrogenase: AFA91_13425.
5. Shikimate => Shikimate 3-phosphate. ATP + Shikimate <=> ADP + Shikimate 3-phosphate (R02412, EC 2.7.1.71). Catalysed by shikimate kinase: AFA91_24670.
6. Shikimate 3-phosphate <=> 5-O-(1-Carboxyvinyl)-3-phosphoshikimate. Phosphoenolpyruvate + Shikimate 3-phosphate <=> Orthophosphate + 5-O-(1-Carboxyvinyl)-3-phosphoshikimate (R03460, EC 2.5.1.19). Catalysed by 3-phosphoshikimate 1-carboxyvinyltransferase: AFA91_29470.
7. 5-O-(1-Carboxyvinyl)-3-phosphoshikimate => Chorismate. 5-O-(1-Carboxyvinyl)-3-phosphoshikimate <=> Chorismate + Orthophosphate (R01714, EC 4.2.3.5). Catalysed by chorismate synthase: AFA91_24675.

Tryptophan biosynthesis, chorismate => tryptophan (module M00023, partly present)
1. Chorismate => Anthranilate. Chorismate + Ammonia <=> Anthranilate + Pyruvate + H2O (R00985, EC 4.1.3.27). Catalysed by anthranilate synthase component I: AFA91_23780. Alternatively: Chorismate + L-Glutamine <=> Anthranilate + Pyruvate + L-Glutamate (R00986, EC 4.1.3.27). Catalysed by anthranilate synthase component I: AFA91_23780.
2. Anthranilate <=> N-(5-Phospho-D-ribosyl)anthranilate. Reaction R01073. No gene is listed for this step.
3. N-(5-Phospho-D-ribosyl)anthranilate <=> 1-(2-Carboxyphenylamino)-1-deoxy-D-ribulose 5-phosphate (R03509, EC 5.3.1.24). Catalysed by phosphoribosyl isomerase A: AFA91_23830.
4. 1-(2-Carboxyphenylamino)-1-deoxy-D-ribulose 5-phosphate <=> Indoleglycerol phosphate. 1-(2-Carboxyphenylamino)-1-deoxy-D-ribulose 5-phosphate <=> Indoleglycerol phosphate + CO2 + H2O (R03508, EC 4.1.1.48). Catalysed by indole-3-glycerol phosphate synthase: AFA91_23770.
5. Indoleglycerol phosphate <=> L-Tryptophan. L-Serine + Indoleglycerol phosphate <=> L-Tryptophan + D-Glyceraldehyde 3-phosphate + H2O (R02722, EC 4.2.1.20). Catalysed by tryptophan synthase alpha chain: AFA91_23760; tryptophan synthase beta chain: AFA91_23765; tryptophan synthase beta chain: AFA91_23375.

Phenylalanine biosynthesis, chorismate => phenylpyruvate => phenylalanine (module M00024, partly present)
1. Chorismate <=> Prephenate (R01715, EC 5.4.99.5). Catalysed by chorismate mutase: AFA91_12985, AFA91_28580, AFA91_30265.
2. Prephenate => Phenylpyruvate. Prephenate <=> Phenylpyruvate + H2O + CO2 (R01373, EC 4.2.1.51, 4.2.1.91). Catalysed by cyclohexadienyl dehydratase: AFA91_22535; prephenate dehydratase: AFA91_04440.
3. Phenylpyruvate <=> L-Phenylalanine. L-Phenylalanine + 2-Oxoglutarate <=> Phenylpyruvate + L-Glutamate (R00694, EC 2.6.1.9). Catalysed by histidinol-phosphate aminotransferase: AFA91_02545, AFA91_04085, AFA91_23845, AFA91_31440.

Tyrosine biosynthesis, chorismate => HPP => tyrosine (module M00025, partly present)
1. Chorismate <=> Prephenate. Reaction R01715 (AFA91_12985, AFA91_28580, AFA91_30265), as in step 1 of module M00024.
2. Prephenate <=> 3-(4-Hydroxyphenyl)pyruvate. Prephenate + NAD+ <=> 3-(4-Hydroxyphenyl)pyruvate + CO2 + NADH + H+ (R01728, EC 1.3.1.12). Catalysed by prephenate dehydrogenase: AFA91_03980.
3. 3-(4-Hydroxyphenyl)pyruvate <=> L-Tyrosine. L-Tyrosine + 2-Oxoglutarate <=> 3-(4-Hydroxyphenyl)pyruvate + L-Glutamate (R00734, EC 2.6.1.9). Catalysed by histidinol-phosphate aminotransferase: AFA91_02545, AFA91_04085, AFA91_23845, AFA91_31440.

Further reactions
L-Arogenate => L-Phenylalanine. L-Arogenate <=> L-Phenylalanine + H2O + CO2 (R00691, EC 4.2.1.51, 4.2.1.91). Catalysed by cyclohexadienyl dehydratase: AFA91_22535; prephenate dehydratase: AFA91_04440.
Indoleglycerol phosphate <=> Indole. Indoleglycerol phosphate <=> Indole + D-Glyceraldehyde 3-phosphate (R02340, EC 4.2.1.20). Catalysed by tryptophan synthase alpha chain: AFA91_23760; tryptophan synthase beta chain: AFA91_23765; tryptophan synthase beta chain: AFA91_23375.
Indole => L-Tryptophan. L-Serine + Indole <=> L-Tryptophan + H2O (R00674, EC 4.2.1.20). Catalysed by tryptophan synthase alpha chain: AFA91_23760; tryptophan synthase beta chain: AFA91_23765; tryptophan synthase beta chain: AFA91_23375.

Modules complete in this genome
Shikimate pathway, phosphoenolpyruvate + erythrose-4P => chorismate (M00022)
